Organism: Novosphingobium barchaimii LL02. Proteins placed by automatic annotation (unreviewed entries).

Sub-pathway: heme O from protoheme
Step 1 of 1: heme o synthase (EC 2.5.1.141). Genes: ctaB (V474_19195, A0A0J8AKJ7)
  heme b + (2E,6E)-farnesyl diphosphate + H2O = Fe(II)-heme o + diphosphate [RHEA:28070]

Pathway: heme O biosynthesis (porphyrin-containing compound metabolism) in Novosphingobium barchaimii LL02.
